KBase model GCF_000385565.1: Reactions with no subsystem
Organism: Archaeoglobus sulfaticallidus PM70-1
156 reactions and 78 genes.

1. FACOAL160(ISO), EC 6.2.1.3
   ATP + CoA + fa6 => PPi + AMP + fa6coa  (cytosol)
   Genes: ASULF_RS09425 and ASULF_RS08155 and ASULF_RS05740

2. DNA replication
   => DNA replication  (cytosol)
   Genes: dnaG and ASULF_RS02610 and gyrB and gyrA and ASULF_RS07965 and ASULF_RS03810 and smc

3. GramNegativeBiomass auto biomass
   35.5403 H2O + 40.1102 ATP + 0.00309647 NAD + 0.00309647 NADP + 0.00309647 CoA + 0.00309647 FAD + 0.00309647 Pyridoxal phosphate + 0.00309647 S-Adenosyl-L-methionine + 0.219088 L-Glutamate + 0.00309647 Heme + 0.00309647 Mn2+ + 0.50987 Glycine + 0.00309647 Zn2+ + 0.427934 L-Alanine + 0.135407 GTP + 0.285438 L-Lysine + 0.200831 L-Aspartate + 0.00309647 GSH + 0.00309647 Sulfate + 0.246697 L-Arginine + 0.0841036 CTP + 0.219088 L-Glutamine + 0.179456 L-Serine + 0.00309647 TPP + 0.00309647 Cu2+ + 0.127801 L-Methionine + 0.0908319 UTP + 0.00309647 Ca2+ + 0.0472019 L-Tryptophan + 0.154519 L-Phenylalanine + 0.120677 L-Tyrosine + 0.0761465 L-Cysteine + 0.00309647 Tetrahydrofolate + 0.00309647 Cl- + 0.375389 L-Leucine + 0.0182008 dATP + 0.00309647 Putrescine + 0.0792636 L-Histidine + 0.184355 L-Proline + 0.200831 L-Asparagine + 0.00309647 Co2+ + 0.352233 L-Valine + 0.211073 L-Threonine + 0.00309647 Calomide + 0.00309647 10-Formyltetrahydrofolate + 0.00309647 K+ + 0.00309647 Riboflavin + 0.0138428 dGTP + 0.00309647 Mg + 0.00309647 Spermidine + 0.241799 L-Isoleucine + 0.00309647 5-Methyltetrahydrofolate + 0.0138428 dCTP + 0.0182008 TTP + 0.00309647 Siroheme + 0.0250106 Bactoprenyl diphosphate + 0.00309647 Fe2+ + 0.00309647 fe3 + 0.00309647 ACP + 0.00309647 2-Demethylmenaquinone 8 + 0.0250106 core oligosaccharide lipid A + 0.00309647 Menaquinone 8 + 0.010648 phosphatidylethanolamine dioctadecanoyl + 0.010648 Phosphatidylglycerol dioctadecanoyl + 0.00309647 Ubiquinone-8 + 0.0250106 Peptidoglycan polymer (n subunits) + 0.010648 Diisoheptadecanoylphosphatidylethanolamine + 0.010648 Dianteisoheptadecanoylphosphatidylethanolamine + 0.010648 Diisoheptadecanoylphosphatidylglycerol + 0.010648 Dianteisoheptadecanoylphosphatidylglycerol + 0.010648 Stearoylcardiolipin (B. subtilis) + 0.010648 Isoheptadecanoylcardiolipin (B. subtilis) + 0.010648 Anteisoheptadecanoylcardiolipin (B. subtilis) + Protein biosynthesis + DNA replication + RNA transcription => 40 ADP + 39.9969 Phosphate + 0.484605 PPi + 40 H+ + 0.00309647 Dimethylbenzimidazole + 0.00309647 Cobinamide + Biomass + 0.00309647 apo-ACP + 0.0250106 Peptidoglycan polymer (n-1 subunits)  (cytosol)

4. Peptidoglycan subunit synthesis
   Undecaprenyl-diphospho-N-acetylmuramoyl--N-acetylglucosamine-L-ala-D-glu-meso-2-6-diaminopimeloyl-D-ala-D-ala + Peptidoglycan polymer (n-1 subunits) => Bactoprenyl diphosphate + Peptidoglycan polymer (n subunits)  (cytosol)

5. isohexadecanoyl-CDPdiacylglycerol-serine O-phosphatidyltransferase, EC 2.7.8.8
   L-Serine + CDP-1,2-diisohexadecanoylglycerol => CMP + 2 H+ + Diisohexadecanoylphosphatidylserine  (cytosol)
   Genes: pssA

6. isohexadecanoyl-phosphatidylserine decarboxylase, EC 4.1.1.65
   2 H+ + Diisohexadecanoylphosphatidylserine <=> CO2 + Diisohexadecanoylphosphatidylethanolamine  (cytosol)
   Genes: ASULF_RS01125

7. aminopeptidase, EC 3.4.13.18
   H2O + gly-asp-L <=> Glycine + L-Aspartate  (cytosol)
   Genes: map or ASULF_RS07715

8. Gly-Phe aminopeptidase, EC 3.4.11.2
   H2O + Gly-Phe <=> Glycine + L-Phenylalanine  (cytosol)
   Genes: map or ASULF_RS07715

9. aminopeptidase, EC 3.4.13.18
   H2O + L-alanylglycine <=> Glycine + L-Alanine  (cytosol)
   Genes: map or ASULF_RS07715

10. Gly-Try aminopeptidase, EC 3.4.11.2
   H2O + Gly-Tyr <=> Glycine + L-Tyrosine  (cytosol)
   Genes: map or ASULF_RS07715

11. aminopeptidase, EC 3.4.13.18
   H2O + Gly-Gln <=> Glycine + L-Glutamine  (cytosol)
   Genes: map or ASULF_RS07715

12. Gly-Cys aminopeptidase, EC 3.4.11.2
   H2O + Gly-Cys <=> Glycine + L-Cysteine  (cytosol)
   Genes: map or ASULF_RS07715

13. methionyl aminopeptidase
   H2O + gly-glu-L <=> L-Glutamate + Glycine  (cytosol)
   Genes: map or ASULF_RS07715

14. methionyl aminopeptidase
   H2O + ala-L-glu-L <=> L-Glutamate + L-Alanine  (cytosol)
   Genes: map or ASULF_RS07715

15. 4-Hydroxy-L-glutamate:2-oxoglutarate aminotransferase, EC 2.6.1.23
   2-Oxoglutarate + 4-Hydroxy-L-glutamate <=> L-Glutamate + 4-Hydroxy-2-oxoglutarate  (cytosol)
   Genes: ASULF_RS00680 and ASULF_RS09150 and ASULF_RS04895
   KEGG R03266

16. methionyl aminopeptidase
   H2O + ala-L-Thr-L <=> L-Alanine + L-Threonine  (cytosol)
   Genes: map or ASULF_RS07715

17. aminopeptidase, EC 3.4.13.18
   H2O + Ala-Gln <=> L-Alanine + L-Glutamine  (cytosol)
   Genes: map or ASULF_RS07715

18. aminopeptidase, EC 3.4.13.18
   H2O + ala-L-asp-L <=> L-Alanine + L-Aspartate  (cytosol)
   Genes: map or ASULF_RS07715

19. aminopeptidase, EC 3.4.13.18
   H2O + Ala-His <=> L-Alanine + L-Histidine  (cytosol)
   Genes: map or ASULF_RS07715

20. methionyl aminopeptidase
   H2O + H+ + met-L-ala-L <=> L-Alanine + L-Methionine  (cytosol)
   Genes: map or ASULF_RS07715

21. aminopeptidase, EC 3.4.13.18
   H2O + Gly-Met <=> Glycine + L-Methionine  (cytosol)
   Genes: map or ASULF_RS07715

22. Gly-Leu aminopeptidase, EC 3.4.11.2
   H2O + Gly-Leu <=> Glycine + L-Leucine  (cytosol)
   Genes: map or ASULF_RS07715

23. methionyl aminopeptidase
   H2O + gly-asn-L <=> Glycine + L-Asparagine  (cytosol)
   Genes: map or ASULF_RS07715

24. Glycine:oxaloacetate aminotransferase, EC 2.6.1.35
   Glyoxalate + L-Aspartate => Oxaloacetate + Glycine  (cytosol)
   KEGG R00373

25. citrate oxaloacetate-lyase (forming acetate from the pro-S carboxymethyl group of citrate), EC 4.1.3.6
   Citrate <=> Acetate + Oxaloacetate  (cytosol)
   Genes: ASULF_RS04410
   KEGG R00362

26. Aspartate oxidase
   FAD + L-Aspartate => FADH2 + Iminoaspartate  (cytosol)

27. isopentadecanoyl-CDPdiacylglycerol:sn-glycerol-3-phosphate 3-phosphatidyltransferase, EC 2.7.8.5
   Glycerol-3-phosphate + CDP-1,2-diisopentadecanoylglycerol <=> CMP + Diisopentadecanoylphosphatidylglycerophosphate  (cytosol)
   Genes: ASULF_RS04310 and pgsA

28. isotetradecanoyl-CDPdiacylglycerol-serine O-phosphatidyltransferase, EC 2.7.8.8
   L-Serine + CDP-1,2-diisotetradecanoylglycerol => CMP + 2 H+ + Diisotetradecanoylphosphatidylserine  (cytosol)
   Genes: pssA

29. isotetradecanoyl-phosphatidylserine decarboxylase, EC 4.1.1.65
   2 H+ + Diisotetradecanoylphosphatidylserine <=> CO2 + Diisotetradecanoylphosphatidylethanolamine  (cytosol)
   Genes: ASULF_RS01125

30. anteisopentadecanoyl-CDPdiacylglycerol-serine O-phosphatidyltransferase, EC 2.7.8.8
   L-Serine + CDP-1,2-dianteisopentadecanoylglycerol => CMP + 2 H+ + Dianteisopentadecanoylphosphatidylserine  (cytosol)
   Genes: pssA

31. anteisopentadecanoyl-phosphatidylserine decarboxylase, EC 4.1.1.65
   2 H+ + Dianteisopentadecanoylphosphatidylserine <=> CO2 + Dianteisopentadecanoylphosphatidylethanolamine  (cytosol)
   Genes: ASULF_RS01125

32. 8-methyl-3-oxo-nonanoyl-ACP:NADP+ oxidoreductase, EC 1.1.1.0
   NADPH + H+ + 8-methyl-3-oxo-nonanoyl-ACP <=> NADP + 8-methyl-3-hydroxy-nonanoyl-ACP  (cytosol)
   Genes: fabG

33. NAD kinase (dTTP), EC 2.7.1.23
   NAD + TTP <=> NADP + H+ + dTDP  (cytosol)
   Genes: ASULF_RS01600

34. methionyl aminopeptidase
   H2O + gly-pro-L => Glycine + L-Proline  (cytosol)
   Genes: map or ASULF_RS07715

35. (S)-2-methylbutanoyl-CoA:oxygen 2,3-oxidoreductase, EC 1.3.99.2
   O2 + 2 2-Methylbutyryl-CoA <=> 2 H2O + 2 Tiglyl-CoA  (cytosol)
   Genes: ASULF_RS00865 or (ASULF_RS05735 and ASULF_RS00085 and ASULF_RS07010 and ASULF_RS07830 and ASULF_RS06970 and ASULF_RS03865 and ASULF_RS05885 and ASULF_RS09115 and ASULF_RS06225)

36. FACOAL150(anteiso), EC 6.2.1.3
   ATP + CoA + fa4 => PPi + AMP + fa4coa  (cytosol)
   Genes: ASULF_RS08155 and ASULF_RS09425 and ASULF_RS05740

37. 3-Hydroxyoctodecanoyl-ACP:NADP+ oxidoreductase, EC 1.1.1.0
   NADPH + H+ + 3-Oxooctodecanoyl-ACP <=> NADP + 3-Hydroxyoctodecanoyl-ACP  (cytosol)
   Genes: fabG

38. anteisopentadecanoyl-CDPdiacylglycerol:sn-glycerol-3-phosphate 3-phosphatidyltransferase, EC 2.7.8.5
   Glycerol-3-phosphate + CDP-1,2-dianteisopentadecanoylglycerol <=> CMP + Dianteisopentadecanoylphosphatidylglycerophosphate  (cytosol)
   Genes: ASULF_RS04310 and pgsA

39. pyruvate ferredoxin oxidoreductase, EC 1.2.7.1
   CO2 + Acetyl-CoA + H+ + Reducedferredoxin <=> CoA + Pyruvate + Oxidizedferredoxin  (cytosol)
   Genes: (ASULF_RS11300 and ASULF_RS01625) or (ASULF_RS04360 and ASULF_RS01610) or (ASULF_RS01615 and porA) or ASULF_RS01620

40. 2-Acetolactate pyruvate-lyase (carboxylating), EC 2.2.1.6
   TPP + ALCTT <=> Pyruvate + 2-Hydroxyethyl-ThPP  (cytosol)
   Genes: ilvN and ASULF_RS02680 and ASULF_RS08225
   KEGG R03050

41. D-alanine:oxygen oxidoreductase (deaminating), EC 1.4.3.19, 1.4.3.3
   NH3 + Pyruvate + H2O2 => H2O + O2 + D-Alanine  (cytosol)
   KEGG R05861

42. (S)-2-Aceto-2-hydroxybutanoate pyruvate-lyase (carboxylating), EC 2.2.1.6
   2-Oxobutyrate + 2-Hydroxyethyl-ThPP <=> TPP + 2-Aceto-2-hydroxybutanoate  (cytosol)
   Genes: ASULF_RS02680 and ASULF_RS08225 and ilvN
   KEGG R04673

43. NCAIR synthetase and NCAIR mutase
   ATP + H2CO3 + AIR => ADP + Phosphate + H+ + 5'-Phosphoribosyl-4-carboxy-5-aminoimidazole  (cytosol)
   Genes: ASULF_RS10545

44. FMN-dependent monooxygenase (hexanesulfonate)
   O2 + FMNH2 + hexanesulfonate => H2O + FMN + H+ + Sulfite + hexanal  (cytosol)
   Genes: ASULF_RS08535

45. 4-methyl-3-oxo-pentanoyl-ACP:NADP+ oxidoreductase, EC 1.1.1.0
   NADPH + H+ + 4-methyl-3-oxo-pentanoyl-ACP <=> NADP + 4-methyl-3-hydroxy-pentanoyl-ACP  (cytosol)
   Genes: fabG

46. 10-methyl-3-oxo-undecanoyl-ACP:NADP+ oxidoreductase, EC 1.1.1.0
   NADPH + H+ + 10-methyl-3-oxo-undecanoyl-ACP <=> NADP + 10-methyl-3-hydroxy-undecanoyl-ACP  (cytosol)
   Genes: fabG

47. 4-amino-5-hydroxymethyl-2-methylpyrimidine synthetase
   H2O + AIR <=> 0.5 O2 + Phosphate + H+ + Glycolaldehyde + Toxopyrimidine  (cytosol)
   Genes: thiC

48. Ethanolamine:oxygen oxidoreductase (deaminating), EC 1.4.3.8
   NH3 + H2O2 + Glycolaldehyde => H2O + O2 + Aminoethanol  (cytosol)
   KEGG R01469

49. Acetyl-CoA:carbon-dioxide ligase (ADP-forming), EC 6.4.1.2
   Acetyl-CoA + Carboxybiotin-carboxyl-carrier protein => Malonyl-CoA + Holo-[carboxylase]  (cytosol)
   Genes: ASULF_RS02550
   KEGG R04386

50. isohexadecanoyl-CDPdiacylglycerol:sn-glycerol-3-phosphate 3-phosphatidyltransferase, EC 2.7.8.5
   Glycerol-3-phosphate + CDP-1,2-diisohexadecanoylglycerol <=> CMP + Diisohexadecanoylphosphatidylglycerophosphate  (cytosol)
   Genes: ASULF_RS04310 and pgsA

51. aminopeptidase, EC 3.4.13.18
   H2O + Ala-Leu => L-Alanine + L-Leucine  (cytosol)
   Genes: map or ASULF_RS07715

52. FACOAL170(anteiso), EC 6.2.1.3
   ATP + CoA + fa12 => PPi + AMP + fa12coa  (cytosol)
   Genes: ASULF_RS08155 and ASULF_RS09425 and ASULF_RS05740

53. anteisoheptadecanoyl-glycerol-3-phosphate O-acyltransferase, EC 2.3.1.15
   Glycerol-3-phosphate + fa12coa => CoA + 1-anteisoheptadecanoyl-sn-glycerol 3-phosphate  (cytosol)

54. anteisoheptadecanoyl-1-acylglycerol-3-phosphate O-acyltransferase, EC 2.3.1.51
   fa12coa + 1-anteisoheptadecanoyl-sn-glycerol 3-phosphate => CoA + H+ + 1,2-dianteisoheptadecanoyl-sn-glycerol 3-phosphate  (cytosol)

55. anteisoheptadecanoyl-phosphatidate cytidylyltransferase, EC 2.7.7.41
   CTP + 1,2-dianteisoheptadecanoyl-sn-glycerol 3-phosphate => PPi + H+ + CDP-1,2-dianteisoheptadecanoylglycerol  (cytosol)

56. anteisoheptadecanoyl-CDPdiacylglycerol-serine O-phosphatidyltransferase, EC 2.7.8.8
   L-Serine + CDP-1,2-dianteisoheptadecanoylglycerol => CMP + 2 H+ + Dianteisoheptadecanoylphosphatidylserine  (cytosol)
   Genes: pssA

57. anteisoheptadecanoyl-phosphatidylserine decarboxylase, EC 4.1.1.65
   2 H+ + Dianteisoheptadecanoylphosphatidylserine <=> CO2 + Dianteisoheptadecanoylphosphatidylethanolamine  (cytosol)
   Genes: ASULF_RS01125

58. anteisoheptadecanoyl-CDPdiacylglycerol:sn-glycerol-3-phosphate 3-phosphatidyltransferase, EC 2.7.8.5
   Glycerol-3-phosphate + CDP-1,2-dianteisoheptadecanoylglycerol <=> CMP + Dianteisoheptadecanoylphosphatidylglycerophosphate  (cytosol)
   Genes: ASULF_RS04310 and pgsA

59. anteisoheptadecanoyl-Phosphatidylglycerophosphate phosphohydrolase, EC 3.1.3.27
   H2O + Dianteisoheptadecanoylphosphatidylglycerophosphate => Phosphate + H+ + Dianteisoheptadecanoylphosphatidylglycerol  (cytosol)

60. anteisoheptadecanoyl-cardiolipin synthase
   2 Dianteisoheptadecanoylphosphatidylglycerol => Glycerol + Anteisoheptadecanoylcardiolipin (B. subtilis)  (cytosol)

61. Protein biosynthesis
   => Protein biosynthesis  (cytosol)
   Genes: serS and hisS and ASULF_RS03355 and pheS and argS and gatA and metG and gatB and ileS and aspS and lysS and ASULF_RS09000 and ASULF_RS04560 and ASULF_RS02650 and cysS and pheT and gatC and leuS and alaS and ASULF_RS01745

62. 14-methyl-3-oxo-pentadecanoyl-ACP:NADP+ oxidoreductase, EC 1.1.1.0
   NADPH + H+ + 14-methyl-3-oxo-pentadecanoyl-ACP <=> NADP + 14-methyl-3-hydroxy-pentadecanoyl-ACP  (cytosol)
   Genes: fabG

63. FMNH2-dependent monooxygenase (butanesulfonate), EC 1.14.14.5
   O2 + FMNH2 + butanesulfonate => H2O + FMN + H+ + Sulfite + Butanal  (cytosol)
   Genes: ASULF_RS08535

64. acyl-CoA dehydrogenase (decanoyl-CoA)
   NADH + H+ + (2E)-Decenoyl-CoA => NAD + Decanoyl-CoA  (cytosol)
   Genes: ASULF_RS00865

65. 2-Acetolactate methylmutase, EC 5.4.99.3
   ALCTT <=> 2-Oxo-3-hydroxyisovalerate  (cytosol)
   Genes: ilvC
   KEGG R03052

66. rxn04132
   H2O + 5-Hydroxyisourate => CO2 + H+ + (R)-Allantoin  (cytosol)
   KEGG R06063

67. D-mannose-6-phosphate aldose-ketose-isomerase, EC 5.3.1.8
   D-mannose-6-phosphate <=> D-fructose-6-phosphate  (cytosol)
   Genes: ASULF_RS05520
   KEGG R00772

68. D-glucose-6-phosphate aldose-ketose-isomerase, EC 5.3.1.9
   D-glucose-6-phosphate <=> D-fructose-6-phosphate  (cytosol)
   Genes: ASULF_RS06260
   KEGG R00771

69. FACOAL140(ISO), EC 6.2.1.3
   ATP + CoA + fa1 => PPi + AMP + fa1coa  (cytosol)
   Genes: ASULF_RS09425 and ASULF_RS08155 and ASULF_RS05740

70. isopentadecanoyl-CDPdiacylglycerol-serine O-phosphatidyltransferase, EC 2.7.8.8
   L-Serine + CDP-1,2-diisopentadecanoylglycerol => CMP + 2 H+ + Diisopentadecanoylphosphatidylserine  (cytosol)
   Genes: pssA

71. isopentadecanoyl-phosphatidylserine decarboxylase, EC 4.1.1.65
   2 H+ + Diisopentadecanoylphosphatidylserine <=> CO2 + Diisopentadecanoylphosphatidylethanolamine  (cytosol)
   Genes: ASULF_RS01125

72. malonate carboxy-lyase (biotin-independent/biotin-dependent), EC 4.1.1.88, 4.1.1.89
   H+ + Malonate => CO2 + Acetate  (cytosol)
   Genes: ASULF_RS08460
   KEGG R09483

73. FACOAL170(ISO), EC 6.2.1.3
   ATP + CoA + fa11 => PPi + AMP + fa11coa  (cytosol)
   Genes: ASULF_RS08155 and ASULF_RS09425 and ASULF_RS05740

74. isoheptadecanoyl-glycerol-3-phosphate O-acyltransferase, EC 2.3.1.15
   Glycerol-3-phosphate + fa11coa => CoA + 1-isoheptadecanoyl-sn-glycerol 3-phosphate  (cytosol)

75. isoheptadecanoyl-1-acylglycerol-3-phosphate O-acyltransferase, EC 2.3.1.51
   fa11coa + 1-isoheptadecanoyl-sn-glycerol 3-phosphate => CoA + H+ + 1,2-diisoheptadecanoyl-sn-glycerol 3-phosphate  (cytosol)

76. isoheptadecanoyl-phosphatidate cytidylyltransferase, EC 2.7.7.41
   CTP + 1,2-diisoheptadecanoyl-sn-glycerol 3-phosphate => PPi + H+ + CDP-1,2-diisoheptadecanoylglycerol  (cytosol)

77. isoheptadecanoyl-CDPdiacylglycerol-serine O-phosphatidyltransferase, EC 2.7.8.8
   L-Serine + CDP-1,2-diisoheptadecanoylglycerol => CMP + 2 H+ + Diisoheptadecanoylphosphatidylserine  (cytosol)
   Genes: pssA

78. isoheptadecanoyl-phosphatidylserine decarboxylase, EC 4.1.1.65
   2 H+ + Diisoheptadecanoylphosphatidylserine <=> CO2 + Diisoheptadecanoylphosphatidylethanolamine  (cytosol)
   Genes: ASULF_RS01125

79. isoheptadecanoyl-CDPdiacylglycerol:sn-glycerol-3-phosphate 3-phosphatidyltransferase, EC 2.7.8.5
   Glycerol-3-phosphate + CDP-1,2-diisoheptadecanoylglycerol <=> CMP + Diisoheptadecanoylphosphatidylglycerophosphate  (cytosol)
   Genes: ASULF_RS04310 and pgsA

80. isoheptadecanoyl-Phosphatidylglycerophosphate phosphohydrolase, EC 3.1.3.27
   H2O + Diisoheptadecanoylphosphatidylglycerophosphate => Phosphate + H+ + Diisoheptadecanoylphosphatidylglycerol  (cytosol)

81. isoheptadecanoyl-cardiolipin synthase
   2 Diisoheptadecanoylphosphatidylglycerol => Glycerol + Isoheptadecanoylcardiolipin (B. subtilis)  (cytosol)

82. FACOAL150(ISO), EC 6.2.1.3
   ATP + CoA + fa3 => PPi + AMP + fa3coa  (cytosol)
   Genes: ASULF_RS08155 and ASULF_RS09425 and ASULF_RS05740

83. Formylmethanofuran:(NAD) oxidoreductase, EC 1.2.99.5
   H2O + NAD + Formylmethanofuran => NADH + CO2 + Methanofuran  (cytosol)
   Genes: ASULF_RS07800 and ASULF_RS07795 and ASULF_RS03935 and ASULF_RS07785 and ASULF_RS07790

84. 6-methyl-3-oxo-heptanoyl-ACP:NADP+ oxidoreductase, EC 1.1.1.0
   NADPH + H+ + 6-methyl-3-oxo-heptanoyl-ACP <=> NADP + 6-methyl-3-hydroxy-heptanoyl-ACP  (cytosol)
   Genes: fabG

85. acyl-CoA dehydrogenase (dodecanoyl-CoA)
   NADH + H+ + (2E)-Dodecenoyl-CoA => NAD + Lauroyl-CoA  (cytosol)
   Genes: ASULF_RS00865

86. [Acyl-carrier-protein] acetyltransferase
   Lauroyl-CoA + ACP => CoA + Dodecanoyl-ACP  (cytosol)

87. rxn04133
   H2O + 5-Hydroxyisourate => CO2 + H+ + Allantoin  (cytosol)
   KEGG R06064

88. Acetamide amidohydrolase, EC 3.5.1.4
   H2O + Acetamide => NH3 + Acetate  (cytosol)
   Genes: ASULF_RS08330
   KEGG R00321

89. hydrogen peroxide reductase (thioredoxin), EC 1.11.1.-
   H2O2 + trdrd => 2 H2O + trdox  (cytosol)
   Genes: trxA and ASULF_RS07620 and trxA

90. isotetradecanoyl-CDPdiacylglycerol:sn-glycerol-3-phosphate 3-phosphatidyltransferase, EC 2.7.8.5
   Glycerol-3-phosphate + CDP-1,2-diisotetradecanoylglycerol <=> CMP + Diisotetradecanoylphosphatidylglycerophosphate  (cytosol)
   Genes: ASULF_RS04310 and pgsA

91. 2-Methylpropanoyl-CoA:oxygen 2,3-oxidoreductase, EC 1.3.99.2
   O2 + 2 Isobutyryl-CoA => 2 H2O + 2 Methacrylyl-CoA  (cytosol)
   Genes: ASULF_RS07010 and ASULF_RS05735 and ASULF_RS00085 and ASULF_RS07830 and ASULF_RS06970 and ASULF_RS03865 and ASULF_RS05885 and ASULF_RS09115 and ASULF_RS06225

92. 12-methyl-3-oxo-tridecanoyl-ACP:NADP+ oxidoreductase, EC 1.1.1.0
   NADPH + H+ + 12-methyl-3-oxo-tridecanoyl-ACP <=> NADP + 12-methyl-3-hydroxy-tridecanoyl-ACP  (cytosol)
   Genes: fabG

93. 2-octaprenylphenol hydroxylase
   O2 + 2 2-Octaprenylphenol => 2 2-Octaprenyl-6-hydroxyphenol  (cytosol)

94. menaquinone biosynthesis protein-related, EC 2.5.1.64, 4.1.1.71, 4.1.3.-
   2-Oxoglutarate + H+ + Isochorismate => CO2 + Pyruvate + SHCHC  (cytosol)

95. stearoyl-cardiolipin synthase
   2 Phosphatidylglycerol dioctadecanoyl => Glycerol + Stearoylcardiolipin (B. subtilis)  (cytosol)

96. rxn12008, EC 2.5.1.-
   Isopentenyldiphosphate + all-trans-Heptaprenyl diphosphate => PPi + H+ + Farnesylfarnesylgeraniol  (cytosol)
   KEGG R05611

97. rxn12060
   2 S-Adenosyl-homocysteine + 2 H+ + Theophylline => 2 S-Adenosyl-L-methionine + XAN  (cytosol)
   KEGG R08410

98. S-Adenosyl-L-methionine hydrolase, EC 3.3.1.2
   H+ + 5-Methylthioadenosine + L-Homoserine => H2O + S-Adenosyl-L-methionine  (cytosol)
   KEGG R00175

99. stearoyl-1-acylglycerol-3-phosphate O-acyltransferase, EC 2.3.1.51
   H+ + strcoa + 1-octadecanoyl-sn-glycerol 3-phosphate => CoA + 1,2-dioctadecanoyl-sn-glycerol 3-phosphate  (cytosol)

100. coproporphyrinogen oxidase
   2 O2 + 2 H+ + CoproporphyrinogenIII => 2 CO2 + 2 H2O2 + ProtoporphyrinogenIX  (cytosol)

101. 2-dehydropantoate formaldehyde-lyase (3-methyl-2-oxobutanoate-forming), EC 2.1.2.11, 4.1.2.12
   Formaldehyde + 3-Methyl-2-oxobutanoate => 2-Dehydropantoate  (cytosol)
   KEGG R01216

102. 2-octaprenyl-6-methoxyphenol hydroxylase
   O2 + 2-Octaprenyl-6-methoxyphenol => H2O + 2-Octaprenyl-6-methoxy-1,4-benzoquinone  (cytosol)

103. 4-hydroxy-benzyl-alcohol dehydrogenase
   NAD + 4-Hydroxy-benzylalcohol => NADH + H+ + p-Hydroxybenzaldehyde  (cytosol)

104. 13-methyl-3-oxo-tetra-decanoyl-ACP:NADP+ oxidoreductase, EC 1.1.1.0
   NADPH + H+ + 13-methyl-3-oxo-tetra-decanoyl-ACP <=> NADP + 13-methyl-3-hydroxy-tetra-decanoyl-ACP  (cytosol)
   Genes: fabG

105. 13-methyl-3-hydroxy-tetra-decanoyl-ACP hydro-lyase, EC 4.2.1.0
   13-methyl-3-hydroxy-tetra-decanoyl-ACP => H2O + 13-methyl-trans-tetra-dec-2-enoyl-ACP  (cytosol)

106. 13-methyl-trans-tetra-dec-2-enoyl-ACP:NAD+ oxidoreductase (A-specific), EC 1.3.1.0
   NADH + H+ + 13-methyl-trans-tetra-dec-2-enoyl-ACP => NAD + 13-methyl-tetra-decanoyl-ACP  (cytosol)

107. 13-methyl-tetra-decanoyl-ACP:malonyl-[acyl-carrier-protein] C-acyltransferase (decarboxylating), EC 2.3.1.0
   Malonyl-acyl-carrierprotein- + 13-methyl-tetra-decanoyl-ACP => CO2 + ACP + 15-methyl-3-oxo-hexa-decanoyl-ACP  (cytosol)

108. 2-methylbutanoyl-CoA:[acyl-carrier-protein] transferase, EC 2.3.1.0
   2-Methylbutyryl-CoA + ACP => CoA + H+ + 2-methylbutyryl-ACP  (cytosol)

109. 4-methyl-3-oxo-hexanoyl-ACP:malonyl-[acyl-carrier-protein] C-acyltransferase (decarboxylating), EC 2.3.1.0
   Malonyl-acyl-carrierprotein- + 2-methylbutyryl-ACP => CO2 + ACP + 4-methyl-3-oxo-hexanoyl-ACP  (cytosol)

110. [Acyl-carrier-protein] acetyltransferase
   Myristoyl-CoA + ACP => CoA + Myristoyl-ACP  (cytosol)

111. 3-methylbutanoyl-CoA:[acyl-carrier-protein] transferase, EC 2.3.1.0
   Isovaleryl-CoA + ACP => CoA + H+ + isovaleryl-ACP  (cytosol)

112. 3-methylbutanoyl-ACP:malonyl-[acyl-carrier-protein] C-acyltransferase (decarboxylating), EC 2.3.1.0
   Malonyl-acyl-carrierprotein- + isovaleryl-ACP => CO2 + ACP + 5-methyl-3-oxo-hexanoyl-ACP  (cytosol)

113. 5-methyl-3-oxo-hexanoyl-ACP:NADP+ oxidoreductase, EC 1.1.1.0
   NADPH + H+ + 5-methyl-3-oxo-hexanoyl-ACP <=> NADP + 5-methyl-3-hydroxy-hexanoyl-ACP  (cytosol)
   Genes: fabG

114. 5-methyl-3-hydroxy-hexanoyl-ACP hydro-lyase, EC 4.2.1.0
   5-methyl-3-hydroxy-hexanoyl-ACP => H2O + 5-methyl-trans-hex-2-enoyl-ACP  (cytosol)

115. 5-methyl-trans-hex-2-enoyl-ACP:NAD+ oxidoreductase (A-specific), EC 1.3.1.0
   NADH + H+ + 5-methyl-trans-hex-2-enoyl-ACP => NAD + 5-methyl-hexanoyl-ACP  (cytosol)

116. 5-methyl-hexanoyl-ACP:malonyl-[acyl-carrier-protein] C-acyltransferase (decarboxylating), EC 2.3.1.0
   Malonyl-acyl-carrierprotein- + 5-methyl-hexanoyl-ACP => CO2 + ACP + 7-methyl-3-oxo-octanoyl-ACP  (cytosol)

117. 7-methyl-3-oxo-octanoyl-ACP:NADP+ oxidoreductase, EC 1.1.1.0
   NADPH + H+ + 7-methyl-3-oxo-octanoyl-ACP <=> NADP + 7-methyl-3-hydroxy-octanoyl-ACP  (cytosol)
   Genes: fabG

118. 7-methyl-3-hydroxy-octanoyl-ACP hydro-lyase, EC 4.2.1.0
   7-methyl-3-hydroxy-octanoyl-ACP => H2O + 7-methyl-trans-oct-2-enoyl-ACP  (cytosol)

119. 7-methyl-trans-oct-2-enoyl-ACP:NAD+ oxidoreductase (A-specific), EC 1.3.1.0
   NADH + H+ + 7-methyl-trans-oct-2-enoyl-ACP => NAD + 7-methyl-octanoyl-ACP  (cytosol)

120. 7-methyl-octanoyl-ACP:malonyl-[acyl-carrier-protein] C-acyltransferase (decarboxylating), EC 2.3.1.0
   Malonyl-acyl-carrierprotein- + 7-methyl-octanoyl-ACP => CO2 + ACP + 9-methyl-3-oxo-decanoyl-ACP  (cytosol)

121. 9-methyl-3-oxo-decanoyl-ACP:NADP+ oxidoreductase, EC 1.1.1.0
   NADPH + H+ + 9-methyl-3-oxo-decanoyl-ACP <=> NADP + 9-methyl-3-hydroxy-decanoyl-ACP  (cytosol)
   Genes: fabG

122. 9-methyl-3-hydroxy-decanoyl-ACP hydro-lyase, EC 4.2.1.0
   9-methyl-3-hydroxy-decanoyl-ACP => H2O + 9-methyl-trans-dec-2-enoyl-ACP  (cytosol)

123. 9-methyl-trans-dec-2-enoyl-ACP:NAD+ oxidoreductase (A-specific), EC 1.3.1.0
   NADH + H+ + 9-methyl-trans-dec-2-enoyl-ACP => NAD + 9-methyl-decanoyl-ACP  (cytosol)

124. 9-methyl-decanoyl-ACP:malonyl-[acyl-carrier-protein] C-acyltransferase (decarboxylating), EC 2.3.1.0
   Malonyl-acyl-carrierprotein- + 9-methyl-decanoyl-ACP => CO2 + ACP + 11-methyl-3-oxo-dodecanoyl-ACP  (cytosol)

125. 11-methyl-3-oxo-dodecanoyl-ACP:NADP+ oxidoreductase, EC 1.1.1.0
   NADPH + H+ + 11-methyl-3-oxo-dodecanoyl-ACP <=> NADP + 11-methyl-3-hydroxy-dodecanoyl-ACP  (cytosol)
   Genes: fabG

126. 11-methyl-3-hydroxy-dodecanoyl-ACP hydro-lyase, EC 4.2.1.0
   11-methyl-3-hydroxy-dodecanoyl-ACP => H2O + 11-methyl-trans-dodec-2-enoyl-ACP  (cytosol)

127. 11-methyl-trans-dodec-2-enoyl-ACP:NAD+ oxidoreductase (A-specific), EC 1.3.1.0
   NADH + H+ + 11-methyl-trans-dodec-2-enoyl-ACP => NAD + 11-methyl-dodecanoyl-ACP  (cytosol)

128. 11-methyl-dodecanoyl-ACP:malonyl-[acyl-carrier-protein] C-acyltransferase (decarboxylating), EC 2.3.1.0
   Malonyl-acyl-carrierprotein- + 11-methyl-dodecanoyl-ACP => CO2 + ACP + 13-methyl-3-oxo-tetra-decanoyl-ACP  (cytosol)

129. 4-methyl-3-oxo-hexanoyl-ACP:NADP+ oxidoreductase, EC 1.1.1.0
   NADPH + H+ + 4-methyl-3-oxo-hexanoyl-ACP <=> NADP + 4-methyl-3-hydroxy-hexanoyl-ACP  (cytosol)
   Genes: fabG

130. 4-methyl-3-hydroxy-hexanoyl-ACP hydro-lyase, EC 4.2.1.0
   4-methyl-3-hydroxy-hexanoyl-ACP => H2O + 4-methyl-trans-hex-2-enoyl-ACP  (cytosol)

131. 4-methyl-trans-hex-2-enoyl-ACP:NAD+ oxidoreductase (A-specific), EC 1.3.1.0
   NADH + H+ + 4-methyl-trans-hex-2-enoyl-ACP => NAD + 4-methyl-hexanoyl-ACP  (cytosol)

132. 4-methyl-hexanoyl-ACP:malonyl-[acyl-carrier-protein] C-acyltransferase (decarboxylating), EC 2.3.1.0
   Malonyl-acyl-carrierprotein- + 4-methyl-hexanoyl-ACP => CO2 + ACP + 6-methyl-3-oxo-octanoyl-ACP  (cytosol)

133. 6-methyl-3-oxo-octanoyl-ACP:NADP+ oxidoreductase, EC 1.1.1.0
   NADPH + H+ + 6-methyl-3-oxo-octanoyl-ACP <=> NADP + 6-methyl-3-hydroxy-octanoyl-ACP  (cytosol)
   Genes: fabG

134. 6-methyl-3-hydroxy-octanoyl-ACP hydro-lyase, EC 4.2.1.0
   6-methyl-3-hydroxy-octanoyl-ACP => H2O + 6-methyl-trans-oct-2-enoyl-ACP  (cytosol)

135. 6-methyl-trans-oct-2-enoyl-ACP:NAD+ oxidoreductase (A-specific), EC 1.3.1.0
   NADH + H+ + 6-methyl-trans-oct-2-enoyl-ACP => NAD + 6-methyl-octanoyl-ACP  (cytosol)

136. 6-methyl-octanoyl-ACP:malonyl-[acyl-carrier-protein] C-acyltransferase (decarboxylating), EC 2.3.1.0
   Malonyl-acyl-carrierprotein- + 6-methyl-octanoyl-ACP => CO2 + ACP + 8-methyl-3-oxo-decanoyl-ACP  (cytosol)

137. 8-methyl-3-oxo-decanoyl-ACP:NADP+ oxidoreductase, EC 1.1.1.0
   NADPH + H+ + 8-methyl-3-oxo-decanoyl-ACP <=> NADP + 8-methyl-3-hydroxy-decanoyl-ACP  (cytosol)
   Genes: fabG

138. 8-methyl-3-hydroxy-decanoyl-ACP hydro-lyase, EC 4.2.1.0
   8-methyl-3-hydroxy-decanoyl-ACP => H2O + 8-methyl-trans-dec-2-enoyl-ACP  (cytosol)

139. 8-methyl-trans-dec-2-enoyl-ACP:NAD+ oxidoreductase (A-specific), EC 1.3.1.0
   NADH + H+ + 8-methyl-trans-dec-2-enoyl-ACP => NAD + 8-methyl-decanoyl-ACP  (cytosol)

140. 8-methyl-decanoyl-ACP:malonyl-[acyl-carrier-protein] C-acyltransferase (decarboxylating), EC 2.3.1.0
   Malonyl-acyl-carrierprotein- + 8-methyl-decanoyl-ACP => CO2 + ACP + 10-methyl-3-oxo-dodecanoyl-ACP  (cytosol)

141. 10-methyl-3-oxo-dodecanoyl-ACP:NADP+ oxidoreductase, EC 1.1.1.0
   NADPH + H+ + 10-methyl-3-oxo-dodecanoyl-ACP <=> NADP + 10-methyl-3-hydroxy-dodecanoyl-ACP  (cytosol)
   Genes: fabG

142. 10-methyl-3-hydroxy-dodecanoyl-ACP hydro-lyase, EC 4.2.1.0
   10-methyl-3-hydroxy-dodecanoyl-ACP => H2O + 10-methyl-trans-dodec-2-enoyl-ACP  (cytosol)

143. 10-methyl-trans-dodec-2-enoyl-ACP:NAD+ oxidoreductase (A-specific), EC 1.3.1.0
   NADH + H+ + 10-methyl-trans-dodec-2-enoyl-ACP => NAD + 10-methyl-dodecanoyl-ACP  (cytosol)

144. 10-methyl-dodecanoyl-ACP:malonyl-[acyl-carrier-protein] C-acyltransferase (decarboxylating), EC 2.3.1.0
   Malonyl-acyl-carrierprotein- + 10-methyl-dodecanoyl-ACP => CO2 + ACP + 12-methyl-3-oxo-tetra-decanoyl-ACP  (cytosol)

145. 12-methyl-3-oxo-tetra-decanoyl-ACP:NADP+ oxidoreductase, EC 1.1.1.0
   NADPH + H+ + 12-methyl-3-oxo-tetra-decanoyl-ACP <=> NADP + 12-methyl-3-hydroxy-tetra-decanoyl-ACP  (cytosol)
   Genes: fabG

146. 12-methyl-3-hydroxy-tetra-decanoyl-ACP hydro-lyase, EC 4.2.1.0
   12-methyl-3-hydroxy-tetra-decanoyl-ACP => H2O + 12-methyl-trans-tetra-dec-2-enoyl-ACP  (cytosol)

147. 12-methyl-trans-tetra-dec-2-enoyl-ACP:NAD+ oxidoreductase (A-specific), EC 1.3.1.0
   NADH + H+ + 12-methyl-trans-tetra-dec-2-enoyl-ACP => NAD + 12-methyl-tetra-decanoyl-ACP  (cytosol)

148. 12-methyl-tetra-decanoyl-ACP:malonyl-[acyl-carrier-protein] C-acyltransferase (decarboxylating), EC 2.3.1.0
   Malonyl-acyl-carrierprotein- + 12-methyl-tetra-decanoyl-ACP => CO2 + ACP + 14-methyl-3-oxo-hexa-decanoyl-ACP  (cytosol)

149. 14-methyl-3-oxo-hexa-decanoyl-ACP:NADP+ oxidoreductase, EC 1.1.1.0
   NADPH + H+ + 14-methyl-3-oxo-hexa-decanoyl-ACP <=> NADP + 14-methyl-3-hydroxy-hexa-decanoyl-ACP  (cytosol)
   Genes: fabG

150. 14-methyl-3-hydroxy-hexa-decanoyl-ACP hydro-lyase, EC 4.2.1.0
   14-methyl-3-hydroxy-hexa-decanoyl-ACP => H2O + 14-methyl-trans-hexa-dec-2-enoyl-ACP  (cytosol)

151. 14-methyl-trans-hexa-dec-2-enoyl-ACP:NAD+ oxidoreductase (A-specific), EC 1.3.1.0
   NADH + H+ + 14-methyl-trans-hexa-dec-2-enoyl-ACP => NAD + 14-methyl-hexa-decanoyl-ACP  (cytosol)

152. 14-methyl-hexa-decanoyl-ACP:[acyl-carrier-protein] transferase, EC 2.3.1.0
   CoA + 2 H+ + 14-methyl-hexa-decanoyl-ACP => fa12coa + ACP  (cytosol)

153. 15-methyl-3-oxo-hexa-decanoyl-ACP:NADP+ oxidoreductase, EC 1.1.1.0
   NADPH + H+ + 15-methyl-3-oxo-hexa-decanoyl-ACP <=> NADP + 15-methyl-3-hydroxy-hexa-decanoyl-ACP  (cytosol)
   Genes: fabG

154. 15-methyl-3-hydroxy-hexa-decanoyl-ACP hydro-lyase, EC 4.2.1.0
   15-methyl-3-hydroxy-hexa-decanoyl-ACP => H2O + 15-methyl-trans-hexa-dec-2-enoyl-ACP  (cytosol)

155. 15-methyl-trans-hexa-dec-2-enoyl-ACP:NAD+ oxidoreductase (A-specific), EC 1.3.1.0
   NADH + H+ + 15-methyl-trans-hexa-dec-2-enoyl-ACP => NAD + 15-methyl-hexa-decanoyl-ACP  (cytosol)

156. 15-methyl-hexa-decanoyl-ACP:[acyl-carrier-protein] transferase, EC 2.3.1.0
   CoA + 2 H+ + 15-methyl-hexa-decanoyl-ACP => fa11coa + ACP  (cytosol)

Genes: ASULF_RS09425, ASULF_RS08155, ASULF_RS05740, dnaG, ASULF_RS02610, gyrB, gyrA, ASULF_RS07965, ASULF_RS03810, smc, pssA, map, ASULF_RS07715, ASULF_RS04310, pgsA, fabG, ASULF_RS01600, ASULF_RS00865, ASULF_RS05735, ASULF_RS00085, ASULF_RS07010, ASULF_RS07830, ASULF_RS06970, ASULF_RS03865, ASULF_RS05885, ASULF_RS09115, ASULF_RS06225, ASULF_RS11300, ASULF_RS01625, ASULF_RS04360, ASULF_RS01610, ASULF_RS01615, porA, ASULF_RS01620, ASULF_RS10545, ASULF_RS08535, thiC, ASULF_RS02550, ASULF_RS01125, serS, hisS, ASULF_RS03355, pheS, argS, gatA, metG, gatB, ileS, aspS, lysS, ASULF_RS09000, ASULF_RS04560, ASULF_RS02650, cysS, pheT, gatC, leuS, alaS, ASULF_RS01745, ASULF_RS00680, ASULF_RS09150, ASULF_RS04895, ASULF_RS04410, ilvC, ASULF_RS05520, ASULF_RS08460, ASULF_RS06260, ilvN, ASULF_RS02680, ASULF_RS08225, ASULF_RS07800, ASULF_RS07795, ASULF_RS03935, ASULF_RS07785, ASULF_RS07790, ASULF_RS08330, trxA, ASULF_RS07620